# Tryptophan metabolism - Streptomyces qaidamensis
KEGG pathway stsi00380
Organism: Streptomyces qaidamensis (Prokaryotes > Bacteria > Actinomycetota > Streptomyces)
Genes are placed on KEGG's reference pathway by orthology. The organism may not use every step.
Class: Metabolism > Amino acid metabolism

Tryptophan metabolism, tryptophan => kynurenine => 2-aminomuconate (module M00038, partly present):
1. L-Tryptophan => L-Formylkynurenine. L-Tryptophan + Oxygen <=> L-Formylkynurenine (R00678, EC 1.13.11.11). Catalysed by tryptophan 2,3-dioxygenase: A4E84_21820.
2. L-Formylkynurenine => L-Kynurenine. Reaction R01959. No gene is listed for this step.
3. L-Kynurenine => 3-Hydroxy-L-kynurenine. Reaction R01960. No gene is listed for this step.
4. 3-Hydroxy-L-kynurenine => 3-Hydroxyanthranilate. 3-Hydroxy-L-kynurenine + H2O <=> 3-Hydroxyanthranilate + L-Alanine (R02668, EC 3.7.1.3). Catalysed by kynureninase: A4E84_21825.
5. 3-Hydroxyanthranilate => 2-Amino-3-carboxymuconate semialdehyde. Reaction R02665. No gene is listed for this step.
6. 2-Amino-3-carboxymuconate semialdehyde => 2-Aminomuconate semialdehyde. 2-Amino-3-carboxymuconate semialdehyde <=> 2-Aminomuconate semialdehyde + CO2 (R04323, EC 4.1.1.45). Catalysed by aminocarboxymuconate-semialdehyde decarboxylase: A4E84_04070.
7. 2-Aminomuconate semialdehyde => 2-Aminomuconate. 2-Aminomuconate semialdehyde + NAD+ + H2O <=> 2-Aminomuconate + H+ + NADH (R03889, EC 1.2.1.32). Catalysed by aminomuconate-semialdehyde/2-hydroxymuconate-6-semialdehyde dehydrogenase: A4E84_37260.

Further reactions:
* 3-Hydroxyanthranilate => Cinnavalininate. 2 3-Hydroxyanthranilate + 4 Oxygen <=> Cinnavalininate + 2 Superoxide + 2 Hydrogen peroxide + 2 H+ (R02670, EC 1.11.1.21, 1.11.1.6). Catalysed by catalase: A4E84_01910, A4E84_26710, A4E84_32065, A4E84_39490; catalase-peroxidase: A4E84_38730.
* Indole-3-acetaldehyde => Indole-3-acetate. Indole-3-acetaldehyde + NAD+ + H2O <=> Indole-3-acetate + NADH + H+ (R02678, EC 1.2.1.3). Catalysed by aldehyde dehydrogenase (NAD+): A4E84_03710, A4E84_08555, A4E84_12050, A4E84_22605, A4E84_25380, A4E84_35915, A4E84_39590.
* (Indol-3-yl)acetamide => Indole-3-acetate. (Indol-3-yl)acetamide + H2O <=> Indole-3-acetate + Ammonia (R03096, EC 3.5.1.4). Catalysed by amidase: A4E84_23865, A4E84_35600, A4E84_35890.
* L-Formylkynurenine => Formylanthranilate. L-Formylkynurenine + H2O <=> Formylanthranilate + L-Alanine (R03936, EC 3.7.1.3). Catalysed by kynureninase: A4E84_21825.
* L-Kynurenine => Anthranilate. L-Kynurenine + H2O <=> Anthranilate + L-Alanine (R00987, EC 3.7.1.3). Catalysed by kynureninase: A4E84_21825.
* 2-Oxoadipate => Glutaryl-CoA. 2-Oxoadipate + CoA + NAD+ <=> Glutaryl-CoA + CO2 + NADH + H+ (R01933, EC 1.2.1.-). Catalysed by dihydrolipoyl dehydrogenase: A4E84_11285, A4E84_31260.
* Glutaryl-CoA => Crotonoyl-CoA. Glutaryl-CoA + Electron-transferring flavoprotein <=> Crotonoyl-CoA + Reduced electron-transferring flavoprotein + CO2 (R02488, EC 1.3.8.6). Catalysed by glutaryl-CoA dehydrogenase: A4E84_08785, A4E84_21350, A4E84_39125.
* Crotonoyl-CoA => (S)-3-Hydroxybutanoyl-CoA. (S)-3-Hydroxybutanoyl-CoA <=> Crotonoyl-CoA + H2O (R03026, EC 4.2.1.17). Catalysed by enoyl-CoA hydratase: A4E84_27905; 3-hydroxyacyl-CoA dehydrogenase / enoyl-CoA hydratase / 3-hydroxybutyryl-CoA epimerase: A4E84_34605.
* (S)-3-Hydroxybutanoyl-CoA => Acetoacetyl-CoA. (S)-3-Hydroxybutanoyl-CoA + NAD+ <=> Acetoacetyl-CoA + NADH + H+ (R01975, EC 1.1.1.35). Catalysed by 3-hydroxyacyl-CoA dehydrogenase / enoyl-CoA hydratase / 3-hydroxybutyryl-CoA epimerase: A4E84_34605.
* Acetoacetyl-CoA => Acetyl-CoA. 2 Acetyl-CoA <=> CoA + Acetoacetyl-CoA (R00238, EC 2.3.1.9). Catalysed by acetyl-CoA C-acetyltransferase: A4E84_02685, A4E84_16200, A4E84_23425, A4E84_27560, A4E84_34600.
* 5-Hydroxyindoleacetaldehyde => 5-Hydroxyindoleacetate. 5-Hydroxyindoleacetaldehyde + NAD+ + H2O <=> 5-Hydroxyindoleacetate + H+ + NADH (R04903, EC 1.2.1.3). Catalysed by aldehyde dehydrogenase (NAD+): A4E84_03710, A4E84_08555, A4E84_12050, A4E84_22605, A4E84_25380, A4E84_35915, A4E84_39590.
* Melatonin => 6-Hydroxymelatonin. Melatonin + [Reduced NADPH---hemoprotein reductase] + Oxygen <=> 6-Hydroxymelatonin + [Oxidized NADPH---hemoprotein reductase] + H2O (R03629, EC 1.14.14.1). Catalysed by cytochrome P450 / NADPH-cytochrome P450 reductase: A4E84_37535.

Other genes on the map:
* A4E84_04715: flavin-binding oxidoreductase [K29126; EC 1.4.3.11]
